Organism: Chenopodium quinoa
Source: MapMan bin assignment (MapMan store resource 546)

Genes assigned to this bin (4):
aur62006331-ra aur62026369-ra aur62030712-ra aur62036359-ra

MapMan bin: Nucleotide metabolism > pyrimidines > catabolism > alanine aminotransferase (PYD4)
Identifier: 6.2.4.6
Parent bin: Nucleotide metabolism > pyrimidines > catabolism
